L-threonine degradation I in Candidatus Gallimonas gallistercoris
Subsystem of SRR22360824_bin.21 (ParkinsonLab/Chicken_microbiome), a genome-scale metabolic model of Candidatus Gallimonas gallistercoris. It holds 4 reactions and 5 genes.

reaction | equation | compartment | EC | gene rule | PMID
rxn00165_c0: L-serine ammonia-lyase | L-Serine → Pyruvate + NH3 | cytosol | 4.3.1.19, 4.2.1.16 | k141_54506_2794_1808 | -
rxn00670_c0: propanoyl-CoA:phosphate propanoyltransferase | Phosphate + Propionyl-CoA ⇌ CoA + Propionyl phosphate | cytosol | 2.3.1.222 | k141_93259_12892_11228 | -
rxn00737_c0: L-threonine ammonia-lyase (2-oxobutanoate-forming) | L-Threonine → NH3 + 2-Oxobutyrate | cytosol | 4.3.1.19, 4.2.1.16 | k141_122065_148_1398 or k141_152106_4913_5878 | -
rxn02812_c0: ATP:branched-chain-fatty-acid 1-phosphotransferase | H+ + ATP + Isobutyrate ⇌ ADP + 2-Methylpropionyl phosphate | cytosol | 2.7.2.7, 2.7.2.1, 2.7.2.15, 2.7.2.14 | k141_203966_5464_3485 | -

Genes: k141_54506_2794_1808, k141_93259_12892_11228, k141_122065_148_1398, k141_152106_4913_5878, k141_203966_5464_3485